Organism: Antrihabitans stalactiti. Proteins placed by automatic annotation (unreviewed entries).

Other members. Genes: FGL95_07465 (A0A848K8U9), FGL95_06615 (A0A848KB39)

Pathway: phytoene biosynthesis (carotenoid biosynthesis) in Antrihabitans stalactiti.
